AGORA2 Acinetobacter guillouiae MSP4 18: Cholesterol metabolism
Organism: Acinetobacter guillouiae MSP4 18
3 reactions and 2 genes.

1. Dimethylallyltranstransferase (DMATT), EC 2.5.1.1
   Dimethylallyl diphosphate + Isopentenyl diphosphate -> Geranyl diphosphate + Diphosphate  (cytosol)
   Genes: unknown genes and L291_RS05935 and unknown gene

2. Geranyltranstransferase (GRTT), EC 2.5.1.10
   Geranyl diphosphate + Isopentenyl diphosphate -> Farnesyl diphosphate + Diphosphate  (cytosol)
   Genes: unknown genes and L291_RS05935 and unknown gene

3. Farnesyltranstransferase (Trans, Trans, Cis-Geranylgeranyl Diphosphate-Generating) (FT), EC 2.5.1.-
   Farnesyl diphosphate + Isopentenyl diphosphate -> Diphosphate + trans,trans,cis-Geranylgeranyl diphosphate  (cytosol)
   Genes: L291_RS07620

Genes: L291_RS05935, L291_RS07620